Glutathione metabolism in Geovibrio thiophilus
Subsystem of Geovibrio_thiophilus_DSM_11263 (FreilichLab/Supplementary_methanogenesis), a genome-scale metabolic model of Geovibrio thiophilus. It holds 4 reactions and 7 genes.
The model file names no subsystems; reactions are grouped by the subsystem or pathway that their identifiers have in BiGG, VMH, KEGG or MetaCyc, so a group may be only a fragment of its pathway.

reaction | equation | compartment | EC | gene rule | PMID
rxn00650_c0: L cysteinylglycine dipeptidase | H2O + Cys-Gly <-> L-Cysteine + Glycine | cytosol_0 | 3.4.11.1, 3.4.11.2, 3.4.11.23 | fig_6666666_908551_peg_1059 or fig_6666666_908551_peg_2695 or fig_6666666_908551_peg_2684 | -
rxn00186_c0: 5 oxo L proline amidohydrolase ATP hydrolysing | 2 H2O + ATP + 5-Oxoproline -> H+ + Phosphate + L-Glutamate + ADP | cytosol_0 | 3.5.2.9 | fig_6666666_908551_peg_1638 | -
rxn00350_c0: glutathione gamma glutamylaminopeptidase | L-Glutamate + Cys-Gly -> H2O + GSH | cytosol_0 | 2.3.2.2, 3.4.19.13 | - | -
rxn06060_c0: Thiosulfate:thiol sulfurtransferase | H+ + H2S2O3 + 2 GSH <-> Sulfite + H2S + Oxidized glutathione | cytosol_0 | 2.8.1.3 | fig_6666666_908551_peg_1431 or fig_6666666_908551_peg_667 or fig_6666666_908551_peg_335 | -

Genes: fig_6666666_908551_peg_1059, fig_6666666_908551_peg_2695, fig_6666666_908551_peg_2684, fig_6666666_908551_peg_1638, fig_6666666_908551_peg_1431, fig_6666666_908551_peg_667, fig_6666666_908551_peg_335